Cellular respiration > oxidative phosphorylation > cytochrome c oxidase complex > accessory assembly components > membrane insertase component COX18/Oxa1
Beta vulgaris subsp. vulgaris, MapMan bin assignment (MapMan store resource 534)

Identifier: 2.4.5.3.6
Parent bin: Cellular respiration > oxidative phosphorylation > cytochrome c oxidase complex > accessory assembly components

Genes assigned to this bin (1):
- bv5_098850_cizd
